Ectoine biosynthesis in Leekyejoonella antrihumi

Class: Amine and polyamine biosynthesis. Proteins placed by automatic annotation (unreviewed entries).

Sub-pathway: L-ectoine from L-aspartate 4-semialdehyde
Step 1 of 3: diaminobutyrate--2-oxoglutarate transaminase (EC 2.6.1.76). Genes: ectB (FGL98_12565, A0A563E0Y5)
  L-2,4-diaminobutanoate + 2-oxoglutarate = L-aspartate 4-semialdehyde + L-glutamate [RHEA:11160]
Step 2 of 3: diaminobutyrate acetyltransferase (EC 2.3.1.178). Genes: ectA (FGL98_12570, A0A563E000)
  L-2,4-diaminobutanoate + acetyl-CoA = (2S)-4-acetamido-2-aminobutanoate + CoA + H(+) [RHEA:16901]
Step 3 of 3: ectoine synthase (EC 4.2.1.108). Genes: ectC (FGL98_12560, A0A563E0V4)
  (2S)-4-acetamido-2-aminobutanoate = L-ectoine + H2O [RHEA:17281]
